Oxidative phosphorylation - Gleimia europaea
KEGG pathway geu00190
Organism: Gleimia europaea (Prokaryotes > Bacteria > Actinomycetota > Gleimia)
Derived from the reference map by orthology, which does not show that the pathway is active here.
Class: Metabolism > Energy metabolism

Reactions:
- Succinate + Quinone => Fumarate + Hydroquinone. Quinone + Succinate <=> Hydroquinone + Fumarate (R02164, EC 1.3.5.1). Catalysed by succinate dehydrogenase flavoprotein subunit: CJ185_002935, CJ185_007360; succinate dehydrogenase iron-sulfur subunit: CJ185_002940, CJ185_007355; succinate dehydrogenase cytochrome b subunit: CJ185_002930, CJ185_007365.
- Ubiquinone + NADH + H+ => Ubiquinol + NAD+. Ubiquinone + NADH + H+ + 4 H+ <=> Ubiquinol + NAD+ + 4 H+ (R11945, EC 7.1.1.2). Catalysed by NADH-quinone oxidoreductase subunit A: CJ185_007785; NADH-quinone oxidoreductase subunit B: CJ185_007780; NADH-quinone oxidoreductase subunit C: CJ185_007775; NADH-quinone oxidoreductase subunit D: CJ185_007770; NADH-quinone oxidoreductase subunit E: nuoE (CJ185_007765); NADH-quinone oxidoreductase subunit F: nuoF (CJ185_007760); NADH-quinone oxidoreductase subunit G: CJ185_007755; NADH-quinone oxidoreductase subunit H: nuoH (CJ185_007750); NADH-quinone oxidoreductase subunit I: nuoI (CJ185_007745); NADH-quinone oxidoreductase subunit J: CJ185_007740; NADH-quinone oxidoreductase subunit K: nuoK (CJ185_007735); NADH-quinone oxidoreductase subunit L: nuoL (CJ185_007730); NADH-quinone oxidoreductase subunit M: CJ185_007725; NADH-quinone oxidoreductase subunit N: nuoN (CJ185_007720).

Other genes on the map:
- CJ185_003790: cytochrome ubiquinol oxidase subunit I [K00425; EC 7.1.1.7]
- cydB (CJ185_003785): cytochrome d ubiquinol oxidase subunit II [K00426; EC 7.1.1.7]
- atpA (CJ185_006265): F0F1 ATP synthase subunit alpha [K02111; EC 7.1.2.2, 7.2.2.1]
- atpD (CJ185_006255): F0F1 ATP synthase subunit beta [K02112; EC 7.1.2.2, 7.2.2.1]
- CJ185_006260: F0F1 ATP synthase subunit gamma [K02115]
- CJ185_006270: F0F1 ATP synthase subunit delta [K02113]
- CJ185_006250: F0F1 ATP synthase subunit epsilon [K02114]
- atpB (CJ185_006285): F0F1 ATP synthase subunit A [K02108]
- CJ185_006275: F0F1 ATP synthase subunit B [K02109]
- atpE (CJ185_006280): ATP synthase F0 subunit C [K02110]
- CJ185_008000: inorganic diphosphatase [K01507; EC 3.6.1.1]
- CJ185_008220: RNA degradosome polyphosphate kinase [K00937; EC 2.7.4.1]
- ppk2 (CJ185_007940): polyphosphate kinase 2 [K22468; EC 2.7.4.34]

Modules complete in this genome:
- NADH:quinone oxidoreductase, prokaryotes (M00144)
- F-type ATPase, prokaryotes and chloroplasts (M00157)
